Pathway: Aminoacyl-tRNA biosynthesis - Thiovibrio sp. Mzg5
KEGG pathway thiv00970
Organism: Thiovibrio sp. Mzg5
The steps and any description are KEGG's general ones. This genome's genes are matched to them by orthology.
Only part of this genome's gene assignments is listed here.
Class: Genetic Information Processing > Translation

[Reactions]
- L-Asparaginyl-tRNA(Asn) => L-Aspartyl-tRNA(Asn). L-Asparaginyl-tRNA(Asn) + L-Glutamate + Orthophosphate + ADP <=> L-Aspartyl-tRNA(Asn) + L-Glutamine + ATP + H2O (R04212, EC 6.3.5.6). Catalysed by aspartyl-tRNA(Asn)/glutamyl-tRNA(Gln) amidotransferase subunit B: gatB (MDB5_19590).
- L-Glutamine => Glutaminyl-tRNA. ATP + L-Glutamine + tRNA(Gln) <=> AMP + Diphosphate + Glutaminyl-tRNA (R03652, EC 6.1.1.18). Catalysed by glutaminyl-tRNA synthetase: glnS (MDB5_05710).
- Glutaminyl-tRNA => L-Glutamyl-tRNA(Gln). Glutaminyl-tRNA + L-Glutamate + Orthophosphate + ADP <=> L-Glutamyl-tRNA(Gln) + L-Glutamine + ATP + H2O (R03905, EC 6.3.5.7). Catalysed by aspartyl-tRNA(Asn)/glutamyl-tRNA(Gln) amidotransferase subunit B: gatB.
- L-Glutamate => L-Glutamyl-tRNA(Glu). tRNA(Glu) + L-Glutamate + ATP <=> L-Glutamyl-tRNA(Glu) + Diphosphate + AMP (R05578, EC 6.1.1.17). Catalysed by glutamyl-tRNA synthetase: gltX (MDB5_05720).
